Nucleotide metabolism > pyrimidines > phosphotransfers > plastidial UMP kinase (PUMPKIN)
Schrenkiella parvula, MapMan bin assignment (PLAZA 5.0)

Identifier: 6.2.3.2
Parent bin: Nucleotide metabolism > pyrimidines > phosphotransfers

Genes assigned to this bin (1):
- Sp3g16750
